L-valine degradation in Circinella minor

Class: Amino-acid degradation. Proteins placed by automatic annotation (unreviewed entries).

Member: 3-hydroxyisobutyrate dehydrogenase (EC 1.1.1.31). Genes: INT45_011903 (A0A8H7RWE2)
  3-hydroxy-2-methylpropanoate + NAD(+) = 2-methyl-3-oxopropanoate + NADH + H(+) [RHEA:17681]
